Translation factors in Vibrio anguillarum M3

Genome GCF_000462975.1 (Gammaproteobacteria); 12 of 21 orthologous groups present.

- SUI1, Translation initiation factor 1 (eIF-1/SUI1) (COG0023): N175_RS14160 (WP_013867786.1, 103 aa)
- TufA, Translation elongation factor EF-Tu, a GTPase (COG0050): N175_RS13715 (WP_013857920.1, 394 aa)
- Pth, Peptidyl-tRNA hydrolase (COG0193; EC 3.1.1.29): N175_RS04925 (WP_013856262.1, 196 aa)
- PrfA, Protein chain release factor RF1 (COG0216): N175_RS04950 (WP_013856266.1, 362 aa)
- Efp, Translation elongation factor P (EF-P)/translation initiation factor 5A (eIF-5A) (COG0231): N175_RS02600 (WP_017043203.1, 188 aa), N175_RS06750 (WP_013856610.1, 188 aa)
- Tsf, Translation elongation factor EF-Ts (COG0264): N175_RS04530 (WP_013856205.1, 281 aa)
- InfC, Translation initiation factor IF-3 (COG0290): N175_RS17970 (WP_080569453.1, 183 aa)
- InfA, Translation initiation factor IF-1 (COG0361): N175_RS09200 (WP_006075347.1, 72 aa)
- FusA, Translation elongation factor EF-G, a GTPase (COG0480): N175_RS04150 (WP_017043055.1, 697 aa), N175_RS13720 (WP_010318928.1, 698 aa)
- InfB, Translation initiation factor IF-2, a GTPase (COG0532): N175_RS11990 (WP_013857617.1, 902 aa)
- PrfB, Protein chain release factor PrfB (COG1186): N175_RS11890 (WP_096000859.1, 365 aa), N175_RS12980 (WP_017043428.1, 137 aa)
- PrfC, Peptide chain release factor RF-3 (COG4108): N175_RS11910 (WP_026028084.1, 529 aa)
Not found in this genome: SUI2 (COG1093), GCD2 (COG1184), eRF1 (COG1503), GCD7 (COG1601), TIF6 (COG1976), EFB1 (COG2092), SelB (COG3276), TEF1 (COG5256), GCD11 (COG5257)
